Pyrimidine metabolism in Nocardioides halotolerans DSM 19273
Subsystem of EMBL GEMs Nocardioides halotolerans DSM 19273, a genome-scale metabolic model of Nocardioides halotolerans DSM 19273. It holds 3 reactions and 2 genes.
The model file names no subsystems; reactions are grouped by the subsystem or pathway that their identifiers have in BiGG, VMH, KEGG or MetaCyc, so a group may be only a fragment of its pathway.

- CTP + H+ + H2O -> Ammonium + UTP in the cytosol. DCTP deaminase (EC 3.5.4.13), encoded by WP_028651466.1.
- Cytidine + ITP -> CMP + H+ + IDP in the cytosol. ITP:cytidine 5'-phosphotransferase (EC 2.7.1.48), encoded by WP_051247124.1.
- ITP + Uridine -> H+ + IDP + UMP in the cytosol. Uridine kinase (ITP:Uridine) (EC 2.7.1.48), encoded by WP_051247124.1.